Pathway: Nitrogen metabolism - Acidovorax facilis
KEGG pathway afac00910
Organism: Acidovorax facilis (Prokaryotes > Bacteria > Betaproteobacteria > Acidovorax)
Derived from the reference map by orthology, which does not show that the pathway is active here.
Only part of this genome's gene assignments is listed here.
Class: Metabolism > Energy metabolism

## Assimilatory nitrate reduction, nitrate => ammonia (module M00531, complete in this genome)
Step 1: Nitrate <=> Nitrite. Nitrite + Acceptor + H2O <=> Nitrate + Reduced acceptor (R00798, EC 1.7.99.-). Catalysed by nitrate reductase / nitrite oxidoreductase, beta subunit: narH (ACN9MJ_02615); nitrate reductase gamma subunit: narI (ACN9MJ_02625).
Step 2: Nitrite => Ammonia. Ammonia + 3 NAD+ + 2 H2O <=> Nitrite + 3 NADH + 3 H+ (R00787, EC 1.7.1.15, 1.7.1.4). Catalysed by nitrite reductase (NADH) small subunit: nirD (ACN9MJ_16000); nitrite reductase [NAD(P)H] large subunit: nirB (ACN9MJ_07895). Alternatively: Ammonia + 3 NADP+ + 2 H2O <=> Nitrite + 3 NADPH + 3 H+ (R00789, EC 1.7.1.4). Catalysed by nitrite reductase [NAD(P)H] large subunit: nirB.

## Further reactions
  Nitrous oxide => Nitrogen. Nitrogen + 2 Ferricytochrome c + H2O <=> Nitrous oxide + 2 Ferrocytochrome c + 2 H+ (R02804, EC 1.7.2.4). Catalysed by nitrous-oxide reductase: nosZ (ACN9MJ_06785).
  Nitrate => Nitrite. Nitrate + Hydroquinone <=> Nitrite + Quinone + H2O (R09497, EC 1.7.5.1). Catalysed by nitrate reductase / nitrite oxidoreductase, beta subunit: narH; nitrate reductase gamma subunit: narI.
  L-Glutamate <=> Ammonia. L-Glutamate + NADP+ + H2O <=> 2-Oxoglutarate + Ammonia + NADPH + H+ (R00248, EC 1.4.1.4). Catalysed by glutamate dehydrogenase (NADP+): gdhA (ACN9MJ_17980).
  HCO3- + Cyanate => Carbamate. Cyanate + H+ + HCO3- <=> CO2 + Carbamate (R03546, EC 4.2.1.104). Catalysed by cyanate lyase: cynS (ACN9MJ_03260).
  Formamide => Ammonia + Formate. Formamide + H2O <=> Formate + Ammonia (R00524, EC 3.5.1.49). Catalysed by formamidase: fmdA (ACN9MJ_01275).

## Other genes on the map
  ACN9MJ_02605: MFS transporter [K02575]
  ntrB (ACN9MJ_03250): nitrate/nitrite transport system permease protein [K15577]
  ntrB (ACN9MJ_07980): nitrate/nitrite transport system permease protein [K15577]

## Modules complete in this genome
  Assimilatory nitrate reduction, nitrate => ammonia (M00531)
  Dissimilatory nitrate reduction, nitrate => ammonia (M00530)
